4-aminobutanoate degradation IV

Organism: Capsicum annuum
Source: CannuumCyc enzyme list, placed on PMN pathways by enzyme name (computationally predicted pathway/genome database)

Reactions in order:
1. 4-aminobutanoate + pyruvate => succinate semialdehyde + L-alanine (EC 2.6.1.96; RXN-6902)
   enzyme: gamma aminobutyrate transaminase, encoded by CA09g14690, CA09g14710
2. succinate semialdehyde + H2O + NAD+ => succinate + NADH + 2 H+ (EC 1.2.1.24; SUCCINATE-SEMIALDEHYDE-DEHYDROGENASE-RXN)
   enzyme: succinate semialdehyde dehydrogenase (NAD+), encoded by CA03g04210, CA01g13650, CA09g10770

Genes (5): CA09g14690, CA09g14710, CA03g04210, CA01g13650, CA09g10770

Identifier: PWY-6473
Synonyms: GABA metabolism during fruit ripening; 4-aminobutyrate degradation IV; 4-aminobutanoic acid degradation IV
Pathway class: 4-Aminobutanoate Degradation
Evidence in the reference record: computational

Summary (from the reference record of this pathway):
General background: 4-aminobutyrate (syn. γ-aminobutyrate - GABA), a non-protein amino acid represents an important component of the free amino acid pool in plants [PMID 10529826]. It has been demonstrated that GABA is involved in many physiological incidents in plants such as stress protection, contribution to C:N balance, regulation of cytosolic pH, defense against pathogens, and a role of osmoregulation in the cell (for comprehensive review see [PMID 15003233]. In addition a new role has been attributed to GABA, the role of a signaling compound involved in plant glutamate regulation [PMID 14624837] [PMID 15003233]. About the pathway: The degradation of γ:-aminobutyrate (also referred to as GABA shunt) comprises basically three enzymatic steps, a decarboyxlation step from glutamate (compare L-glutamate degradation IV), a transamination step that converts GABA into succinic semialdehyde followed by a dehydrogenase that forms succinate. Succinate than may enter the TCA cycle II (plants and fungi) which is a central component of carbohydrate metabolism. The following enzyme, succinic semialdehyde dehydrogenase (SSADH) can catalyze the turnover of the semialdehyde to succinate either using NAD or NADP as cofactors. So far only the NAD-dependent succinic semialdehyde dehydrogenase has been identified and characterized in <Arabidopsis thaliana [PMID 12740438] [PMID 10517851]. Arabiodpsis mutants deficient in SSADH are characterized by the accumulation of reactive oxygen intermediates (ROI) that causes necrotic lesions and dwarfism. Moreover these plants accumulate γ-hydroxybutyrate a side product which may be the reason for observed aberrant phenotypes indicating a possible relationship between GABA shunt and the occurrence of ROI [PMID 15642352]. About This Pathway 4-aminobutanoate is a neurotransmitter inhibitor and is known to lower the blood pressure in humans [PMID 12627188]. The foods containing 4-aminobutanoate or GABA receives a lot of attention due to their known human health benefits. Wheat germ, wine and chocolate are some of the food products containing 4-aminobutanoate. Several plants synthesize GABA under stress conditions such as anaerobic conditions, low pH, low or high temperatures, darkness, and mechanical manipulation. GABA in plants provides protection against oxidative stress, and is also involved in pollen growth and development. Solanum lycopersicum plants have relatively higher levels of GABA [PMID 17955994], the molecular mechanism underlying GABA accumulation and catabolism is only now being revealed with several enzymes in this pathways being cloned and characterized [PMID 18713763]. It is currently assumed that the main GABA transaminase in plants utilizes pyruvate rather than 2-ketoglutarate. In Arabidopsis thaliana, only the AT3G22200-LER gene, which encodes a pyruvate-dependent transminase (GABA-TP), have been isolated. In an in vitro study, recombinant Arabidopsis GABA-TP used pyruvate and glyoxylate but not 2;-ketoglutarate as an amine acceptor. The GABA contents in flowers of an Arabidopsis GABA-TP-disrupted mutant were 100-fold higher than those measured in wild-type plants [PMID 12859897]. Transaminase activity has also been studied in soybean seeds, rice roots, tobacco leaves, radish mature leaves, tomato leaves and potato tubers, and in all of these cases, pyruvate-dependent activities were 1.2-19 times higher than 2-ketoglutarate-dependent activities [PMID 16658005, 16663565]. The dehydrogenases studied from plants so far appear to prefer NAD [PMID 18713763].
